NAD(+) biosynthesis in Nonomuraea solani

Class: Cofactor biosynthesis. Proteins placed by automatic annotation (unreviewed entries).

Sub-pathway: iminoaspartate from L-aspartate (oxidase route)
Step 1 of 1: L-aspartate oxidase (EC 1.4.3.16); nicotinate-nucleotide diphosphorylase (carboxylating) (EC 2.4.2.19). Genes: SAMN05444920_104847 (A0A1H6D771)
  L-aspartate + O2 = iminosuccinate + H2O2 [RHEA:25876]
  nicotinate beta-D-ribonucleotide + CO2 + diphosphate = quinolinate + 5-phospho-alpha-D-ribose 1-diphosphate + 2 H(+) [RHEA:12733]

Sub-pathway: nicotinate D-ribonucleotide from nicotinate
Step 1 of 1: nicotinate phosphoribosyltransferase (EC 6.3.4.21). Genes: SAMN05444920_103220 (A0A1H6B9S2)
  5-phospho-alpha-D-ribose 1-diphosphate + nicotinate + ATP + H2O = nicotinate beta-D-ribonucleotide + ADP + phosphate + diphosphate [RHEA:36163]

Sub-pathway: deamido-NAD(+) from nicotinate D-ribonucleotide
Step 1 of 1: nicotinate-nucleotide adenylyltransferase (EC 2.7.7.18). Genes: nadD (SAMN05444920_13090, A0A1H6F195)
  nicotinate beta-D-ribonucleotide + ATP + H(+) = deamido-NAD(+) + diphosphate [RHEA:22860]

Sub-pathway: NAD(+) from deamido-NAD(+) (L-Gln route)
Step 1 of 1: NAD(+) synthase (glutamine-hydrolyzing) (EC 6.3.5.1). Genes: nadE (SAMN05444920_105512, A0A1H6DKK2)
  deamido-NAD(+) + L-glutamine + ATP + H2O = L-glutamate + AMP + diphosphate + NAD(+) + H(+) [RHEA:24384]

Sub-pathway: quinolinate from L-kynurenine
Step 1 of 3: kynurenine 3-monooxygenase (EC 1.14.13.9). Genes: kmo (SAMN05444920_107199, A0A1H6E2J7)
  L-kynurenine + NADPH + O2 + H(+) = 3-hydroxy-L-kynurenine + NADP(+) + H2O [RHEA:20545]
Step 2 of 3: kynureninase (EC 3.7.1.3). Genes: kynU (SAMN05444920_118219, A0A1H6ET45)
  L-kynurenine + H2O = anthranilate + L-alanine + H(+) [RHEA:16813]
  3-hydroxy-L-kynurenine + H2O = 3-hydroxyanthranilate + L-alanine + H(+) [RHEA:25143]
Step 2 of 3: kynureninase (EC 3.7.1.3). Genes: kynU (SAMN05444920_111313, A0A1H6ENM5)
  3-hydroxy-L-kynurenine + H2O = 3-hydroxyanthranilate + L-alanine + H(+) [RHEA:25143]
  L-kynurenine + H2O = anthranilate + L-alanine + H(+) [RHEA:16813]
Step 3 of 3: 3-hydroxyanthranilate 3,4-dioxygenase (EC 1.13.11.6). Genes: nbaC (SAMN05444920_111316, A0A1H6ENA0)
  3-hydroxyanthranilate + O2 = (2Z,4Z)-2-amino-3-carboxymuconate 6-semialdehyde [RHEA:17953]

Sub-pathway: quinolinate from iminoaspartate
Step 1 of 1: quinolinate synthase (EC 2.5.1.72). Genes: nadA (SAMN05444920_105448, A0A1H6DHU4)
  iminosuccinate + dihydroxyacetone phosphate = quinolinate + phosphate + 2 H2O + H(+) [RHEA:25888]
